33007.25 (emmamglass/ProbioticsAndWomensHealth): Glyoxylate and dicarboxylate metabolism
Organism: Winkia neuii
10 reactions and 18 genes.
The model file names no subsystems; reactions are grouped by the subsystem or pathway that their identifiers have in BiGG, VMH, KEGG or MetaCyc, so a group may be only a fragment of its pathway.
The model names genes by KEGG entries, such as kur:ASO14_892. These are probably homologs, not this organism's own genes.

- (R)-3-Hydroxybutanoyl-CoA <-> H2O + Crotonyl-CoA in the cytosol. (3R)-3-Hydroxybutanoyl-CoA hydro-lyase (EC 4.2.1.55), encoded by kur:ASO14_892.
- 2 H2O2 -> 2 H2O + O2 in the cytosol. CAT (EC 1.11.1.21, 1.11.1.6), encoded by rsa:RSal33209_0845 or mhor:MSHOH_3412 or blin:BLSMQ_0706.
- Hydroxypyruvate <-> Tartronate semialdehyde in the cytosol. Hydroxypyruvate Aldose-Ketose-Isomerase (EC 5.3.1.22), encoded by nga:Ngar_c07090.
- 2-Phosphoglycolate + H2O -> Phosphate + Glycolate in the cytosol. Phosphoglycolate Phosphatase, Glyoxysomal (EC 3.1.3.18), encoded by gez:FE251_09890 or cter:A606_04300.
- Glycolate + NADP <-> Glyoxalate + NADPH + H+ in the cytosol. Glyoxylate Reductase (Nadp+) (EC 1.1.1.26, 1.1.1.79), encoded by gez:FE251_06280.
- NAD + Glycolate <-> NADH + Glyoxalate + H+ in the cytosol. Glycolate dehydrogenase (NAD) (EC 1.1.1.26, 1.1.1.29, 1.1.99.14), encoded by pac:PPA2251.
- O2 + Glycolate -> H2O2 + Glyoxalate in the cytosol. (S)-2-Hydroxy-Acid Oxidase (EC 1.1.3.15), encoded by ndv:NDEV_0683 or bko:CKF48_20260 or sted:SPTER_04230.
- H2O + 10-Formyltetrahydrofolate <-> Formate + H+ + Tetrahydrofolate in the cytosol. Formyltetrahydrofolate Hydrolase (EC 3.5.1.10), encoded by soo:FBF35_08250.
- NAD + Formate -> NADH + CO2 in the cytosol. Nad+ Oxidoreductase (EC 1.17.1.9, 1.2.1.2), encoded by aau:AAur_1023 or ali:AZOLI_0635 or rlg:Rleg_3927.
- Glycine + NAD + Tetrahydrofolate <-> NADH + CO2 + NH3 + 5-10-Methylenetetrahydrofolate in the cytosol. Aminomethyltransferase (EC 1.4.4.2, 1.8.1.4, 2.1.2.10), encoded by naj:B1756_10535 or avu:BK816_05335.